L-serine biosynthesis in Platysteira castanea

Class: Amino-acid biosynthesis. Proteins placed by automatic annotation (unreviewed entries).

Sub-pathway: L-serine from 3-phospho-D-glycerate
Step 1 of 3: phosphoglycerate dehydrogenase (EC 1.1.1.95). Genes: Phgdh (DYACAS_R01485, A0A7K5VA46)
  (2R)-3-phosphoglycerate + NAD(+) = 3-phosphooxypyruvate + NADH + H(+) [RHEA:12641]
Step 2 of 3: phosphoserine transaminase (EC 2.6.1.52). Genes: Psat1 (DYACAS_R14815, A0A7K5VJZ4)
  O-phospho-L-serine + 2-oxoglutarate = 3-phosphooxypyruvate + L-glutamate [RHEA:14329]
Step 3 of 3: phosphoserine phosphatase (EC 3.1.3.3). Genes: Psph (DYACAS_R09563, A0A7K5V088)
  O-phospho-D-serine + H2O = D-serine + phosphate [RHEA:24873]
  O-phospho-L-serine + H2O = L-serine + phosphate [RHEA:21208]
